# Glycosaminoglycan biosynthesis - heparan sulfate / heparin - Scophthalmus maximus (turbot)
KEGG pathway smau00534
Organism: Scophthalmus maximus (turbot) (Eukaryotes > Animals > Fishes > other Teleostei)
Derived from the reference map by orthology, which does not show that the pathway is active here.
Class: Metabolism > Glycan biosynthesis and metabolism

Heparan sulfate (HS) and heparin (Hep) are glycosaminoglycans with repeating disaccharide units that consist of alternating residues of alpha-D-glucosamine (GlcN) and uronic acid, the latter being either beta-D-glucuronic acid (GlcA) or alpha-L-iduronic acid (IdoA). In these sugar residues, sulfation modification may be performed at various positions. Structural studies show that Hep possesses a higher degree of sulfation than HS. The biosynthesis of HS/Hep occurs with the addition of the first GlcNAc residue by EXTL3 glycosyltransferase after completion of tetrasaccharide linkage region attached to serine residue of a core protein. The chain polymeraization is then catalyzed by EXT1 and EXT2 transferases. As the chain polymerizes, HS/Hep undergoes a series of modification reactions including N-deacetylation, N-sulfation, epimerization, and subsequently O-sulfation. As final products of biosynthesis, HS is present in the form of hepran sulfate proteoglycan (HSPG) whereas Hep exists as a sugar chain without a core protein. The proteoglycan families with HS, as well as CS (chondroitin sulfate), DS (dermatan sulfate), and KS (keratan sulfate), are composed of two main types depending on the subcellular locations: cell membrane and extracellular matrix. HS/Hep has been shown to bind to a variety of molecules, such as growth factors, chemokines, morphogens, and extracellular matrix components.

Glycosaminoglycan biosynthesis, linkage tetrasaccharide (module M00057, complete in this genome)
Step 1: [Protein]-L-serine => (Xyl)1 (Ser)1. UDP-D-xylose + [Protein]-L-serine <=> UDP + G00154 (R05925, EC 2.4.2.26). Catalysed by protein xylosyltransferase: xylt2 (118288319), 118289081, xylt1 (118312988).
Step 2: (Xyl)1 (Ser)1 => (Gal)1 (Xyl)1 (Ser)1. UDP-D-galactose + G00154 <=> UDP + G00155 (R05926, EC 2.4.1.133). Catalysed by xylosylprotein 4-beta-galactosyltransferase: b4galt7 (118319183).
Step 3: (Gal)1 (Xyl)1 (Ser)1 => (Gal)2 (Xyl)1 (Ser)1. UDP-D-galactose + G00155 <=> UDP + G00156 (R05927, EC 2.4.1.134). Catalysed by galactosylxylosylprotein 3-beta-galactosyltransferase: b3galt6 (118309880).
Step 4: (Gal)2 (Xyl)1 (Ser)1 => (Gal)2 (GlcA)1 (Xyl)1 (Ser)1. UDP-D-glucuronate + G00156 <=> UDP + G00157 (R05928, EC 2.4.1.135). Catalysed by galactosylgalactosylxylosylprotein 3-beta-glucuronosyltransferase 3: b3gat3 (118300167).

Glycosaminoglycan biosynthesis, heparan sulfate backbone (module M00059, complete in this genome)
Step 1: (Gal)2 (GlcA)1 (Xyl)1 (Ser)1 => (Gal)2 (GlcA)1 (GlcNAc)1 (Xyl)1 (Ser)1. UDP-N-acetyl-D-glucosamine + G00157 <=> UDP + G00162 (R05930, EC 2.4.1.223). Catalysed by alpha-1,4-N-acetylglucosaminyltransferase EXTL2: extl2 (118311031); alpha-1,4-N-acetylglucosaminyltransferase EXTL3: extl3 (118290069).
Step 2: (Gal)2 (GlcA)1 (GlcNAc)1 (Xyl)1 (Ser)1 => (Gal)2 (GlcA)2 (GlcNAc)1 (Xyl)1 (Ser)1. UDP-D-glucuronate + G00162 <=> UDP + G00163 (R05935, EC 2.4.1.225). Catalysed by glucuronyl/N-acetylglucosaminyl transferase EXT1: 118290446, ext1b (118291744), 118292050, 118307214; glucuronyl/N-acetylglucosaminyl transferase EXT2: ext2 (118302515).
Step 3: (Gal)2 (GlcA)2 (GlcNAc)1 (Xyl)1 (Ser)1 => (Gal)2 (GlcA)2 (GlcNAc)2 (Xyl)1 (Ser)1. UDP-N-acetyl-D-glucosamine + G00163 <=> UDP + G00164 (R05936, EC 2.4.1.224). Catalysed by alpha-1,4-N-acetylglucosaminyltransferase EXTL3: extl3.

Further reactions
G00164 + UDP-D-glucuronate <=> G00165 + UDP (R10138, EC 2.4.1.225). Catalysed by glucuronyl/N-acetylglucosaminyl transferase EXT1: 118290446, ext1b, 118292050, 118307214; glucuronyl/N-acetylglucosaminyl transferase EXT2: ext2.
G00165 + UDP-N-acetyl-D-glucosamine <=> G13062 + UDP (R10139, EC 2.4.1.224). Catalysed by glucuronyl/N-acetylglucosaminyl transferase EXT1: 118290446, ext1b, 118292050, 118307214; glucuronyl/N-acetylglucosaminyl transferase EXT2: ext2.

Other genes on the map
118284052: heparan sulfate glucosamine 3-O-sulfotransferase 1-like [K01024; EC 2.8.2.23]
hs3st1l2 (118313662): heparan sulfate (glucosamine) 3-O-sulfotransferase 1-like 2 [K01024; EC 2.8.2.23]
hs3st1 (118319306): heparan sulfate glucosamine 3-O-sulfotransferase 1 [K01024; EC 2.8.2.23]
glceb (118302159): D-glucuronyl C5-epimerase B [K01793; EC 5.1.3.17]
hs2st1a (118310966): heparan sulfate 2-O-sulfotransferase HS2ST1 [K02513; EC 2.8.2.-]
hs2st1b (118318271): heparan sulfate 2-O-sulfotransferase HS2ST1 [K02513; EC 2.8.2.-]
hs6st1a (118286729): heparan sulfate 6-O-sulfotransferase HS6ST1 [K02514; EC 2.8.2.-]
118319679: bifunctional heparan sulfate N-deacetylase/N-sulfotransferase 1 [K02576; EC 3.5.1.-, 2.8.2.8]
ndst2a (118283315): bifunctional heparan sulfate N-deacetylase/N-sulfotransferase 2 [K02577; EC 3.5.1.-, 2.8.2.8]
ndst3 (118312773): bifunctional heparan sulfate N-deacetylase/N-sulfotransferase 4 isoform X1 [K02579; EC 3.5.1.-, 2.8.2.8]
118287893: heparan sulfate glucosamine 3-O-sulfotransferase 2-like [K07808; EC 2.8.2.29]
hs3st2 (118289385): heparan sulfate glucosamine 3-O-sulfotransferase 2 [K07808; EC 2.8.2.29]
118287363: heparan sulfate glucosamine 3-O-sulfotransferase 3B1 [K07809; EC 2.8.2.30]
118287410: heparan sulfate glucosamine 3-O-sulfotransferase 3A1-like [K07809; EC 2.8.2.30]
hs3st3l (118288033): heparan sulfate (glucosamine) 3-O-sulfotransferase 3-like [K07809; EC 2.8.2.30]
hs3st3b1a (118288801): heparan sulfate glucosamine 3-O-sulfotransferase 3B1a [K07809; EC 2.8.2.30]
hs6st2 (118319943): heparan sulfate 6-O-sulfotransferase HS6ST2 [K08102; EC 2.8.2.-]
118305229: heparan sulfate 6-O-sulfotransferase HS6ST3 [K08103; EC 2.8.2.-]
hs6st3b (118320622): heparan sulfate 6-O-sulfotransferase HS6ST3 [K08103; EC 2.8.2.-]
118290692: heparan sulfate glucosamine 3-O-sulfotransferase 5 [K08104; EC 2.8.2.23]

Modules complete in this genome
Glycosaminoglycan biosynthesis, linkage tetrasaccharide (M00057)
Glycosaminoglycan biosynthesis, heparan sulfate backbone (M00059)
